Organism: Halomonas urumqiensis. Proteins placed by automatic annotation (unreviewed entries).

Member: phosphogluconate dehydratase (EC 4.2.1.12). Genes: edd (C1H70_10500, A0A2N7UHK4)
  6-phospho-D-gluconate = 2-dehydro-3-deoxy-6-phospho-D-gluconate + H2O [RHEA:17277]

Pathway: Entner-Doudoroff pathway (carbohydrate metabolism) in Halomonas urumqiensis.
